One subsystem of AGORA2 Enterobacter hormaechei ATCC 49162, a genome-scale metabolic model of Enterobacter hormaechei ATCC 49162, version 2.01: 5 reactions and 9 genes.

reaction | equation | compartment | EC | gene rule | PMID
2,3-dihydroxybenzoate adenylate synthase | 2,3-Dihydroxybenzoate + ATP + H+ => (2,3-Dihydroxybenzoyl)adenylate + Diphosphate | cytosol | 2.7.7.58 | BH712_RS07905 | -
Malonate decarboxylase | Malonate + H+ => Acetate + CO2 | cytosol | 4.1.1.89 | BH712_RS19630 and unknown gene and BH712_RS19625 and BH712_RS19615 and unknown gene and BH712_RS19635 and unknown gene | -
NADPH protein-disulfide oxidoreductase | NADP+ + Protein dithiol <=> H+ + NADPH + Protein disulfide | cytosol | - | BH712_RS12375 | -
triphosphoribosyl-dephospho-CoA synthase | ATP + Dephospho-CoA + H+ <=> Adenine + 2-(5-triphosphoribosyl)-3-dephospho-CoA | cytosol | - | BH712_RS16525 or upp | -
Peptide-methionine thioredoxin-disulfide S-oxidoreductase | H2O + Peptide-L-methionine + Oxidized thioredoxin <=> Peptide-L-methionine (R)-S-oxide + Reduced thioredoxin | cytosol | - | BH712_RS04835 | -

Subsystem: Others